Organism: Homo sapiens

Components:
TSPY2 (Testis-specific Y-encoded protein 2, UniProt A6NKD2)
TSPY3 (Testis-specific Y-encoded protein 3, UniProt P0CV98)
TSPY8 (Testis-specific Y-encoded protein 8, UniProt P0CW00)

hu.MAP: huMAP3_02514.1
Evidence: machine learning method evidence used in automatic assertion (ECO:0008004)

Complex: Predicted complex TSPY2-TSPY3-TSPY8
Complex Portal accession: CPX-21519